Organism: Saccharum spontaneum
Source: MapMan bin assignment (PLAZA 5.0)

Flavoprotein component SDH1 (3):
Sspon.01G0029110-1P Sspon.02G0052170-1C Sspon.02G0058670-1D

Iron-sulphur component SDH2 (4):
Sspon.06G0012470-1A, Sspon.06G0012470-4D, Sspon.06G0012470-2B, Sspon.06G0012470-3C

Membrane-anchor component SDH3 (3):
Sspon.01G0020500-2C, Sspon.01G0020500-3D, Sspon.05G0027570-1B

Membrane-anchor component SDH4 (3):
Sspon.07G0024410-3D Sspon.07G0024410-2C Sspon.07G0024410-1B

Component SDH5 (7):
Sspon.01G0026140-1A, Sspon.01G0026140-2B, Sspon.01G0026140-3C, Sspon.01G0026140-4D, Sspon.03G0029880-1B, Sspon.03G0029880-3D, Sspon.03G0040070-1C

Component SDH6 (4):
Sspon.06G0012970-1A Sspon.06G0012970-2B Sspon.06G0012970-3D Sspon.06G0012980-3C

Component SDH7 (4):
Sspon.02G0015290-1A, Sspon.02G0015290-2B, Sspon.02G0015290-3C, Sspon.02G0015290-4D

MapMan bin: Cellular respiration > tricarboxylic acid cycle > succinate dehydrogenase complex > components
Identifier: 2.3.6.1
Parent bin: Cellular respiration > tricarboxylic acid cycle > succinate dehydrogenase complex
Child terms with annotated genes: Cellular respiration > tricarboxylic acid cycle > succinate dehydrogenase complex > components > flavoprotein component SDH1 (3); Cellular respiration > tricarboxylic acid cycle > succinate dehydrogenase complex > components > iron-sulphur component SDH2 (4); Cellular respiration > tricarboxylic acid cycle > succinate dehydrogenase complex > components > membrane-anchor component SDH3 (3); Cellular respiration > tricarboxylic acid cycle > succinate dehydrogenase complex > components > membrane-anchor component SDH4 (3); Cellular respiration > tricarboxylic acid cycle > succinate dehydrogenase complex > components > component SDH5 (7); Cellular respiration > tricarboxylic acid cycle > succinate dehydrogenase complex > components > component SDH6 (4); Cellular respiration > tricarboxylic acid cycle > succinate dehydrogenase complex > components > component SDH7 (4)
